Regulon: Kalax.0224s0026 targets (part 4 of 5)
Species: Kalanchoe marnieriana
Database: PlantRegMap
Method: promoter scan with the factor's binding motif, no further support

Genes with the motif in their promoter, continued:
Kalax.0345s0006, Kalax.0345s0009, Kalax.0345s0022, Kalax.0345s0024, Kalax.0345s0030, Kalax.0345s0031, Kalax.0345s0035, Kalax.0345s0037, Kalax.0345s0038, Kalax.0345s0041, Kalax.0345s0044, Kalax.0345s0049, Kalax.0346s0006, Kalax.0346s0007, Kalax.0346s0012, Kalax.0346s0020, Kalax.0346s0031, Kalax.0346s0036, Kalax.0346s0037, Kalax.0346s0042, Kalax.0347s0004, Kalax.0347s0008, Kalax.0347s0020, Kalax.0347s0023, Kalax.0347s0026,
Kalax.0347s0032, Kalax.0347s0035, Kalax.0347s0047, Kalax.0348s0024, Kalax.0348s0025, Kalax.0348s0036, Kalax.0348s0038, Kalax.0349s0005, Kalax.0349s0010, Kalax.0349s0012, Kalax.0349s0014, Kalax.0349s0031, Kalax.0349s0037, Kalax.0349s0043, Kalax.0350s0003, Kalax.0350s0010, Kalax.0350s0012, Kalax.0350s0022, Kalax.0350s0023, Kalax.0351s0012, Kalax.0351s0018, Kalax.0351s0019, Kalax.0351s0022, Kalax.0351s0028, Kalax.0351s0030,
Kalax.0351s0036, Kalax.0351s0037, Kalax.0351s0043, Kalax.0351s0048, Kalax.0351s0049, Kalax.0351s0052, Kalax.0351s0058, Kalax.0352s0009, Kalax.0352s0013, Kalax.0352s0015, Kalax.0352s0020, Kalax.0352s0046, Kalax.0352s0058, Kalax.0353s0006, Kalax.0354s0009, Kalax.0354s0011, Kalax.0354s0014, Kalax.0354s0017, Kalax.0354s0030, Kalax.0354s0031, Kalax.0354s0035, Kalax.0354s0037, Kalax.0354s0042, Kalax.0355s0002, Kalax.0355s0010,
Kalax.0355s0015, Kalax.0355s0016, Kalax.0355s0030, Kalax.0355s0034, Kalax.0356s0006, Kalax.0356s0008, Kalax.0356s0012, Kalax.0356s0013, Kalax.0356s0039, Kalax.0357s0006, Kalax.0357s0007, Kalax.0357s0012, Kalax.0357s0019, Kalax.0357s0020, Kalax.0357s0023, Kalax.0357s0024, Kalax.0358s0007, Kalax.0358s0021, Kalax.0358s0025, Kalax.0358s0029, Kalax.0359s0007, Kalax.0359s0026, Kalax.0360s0005, Kalax.0360s0009, Kalax.0360s0013,
Kalax.0360s0015, Kalax.0360s0019, Kalax.0360s0020, Kalax.0360s0023, Kalax.0360s0036, Kalax.0360s0037, Kalax.0360s0039, Kalax.0361s0007, Kalax.0361s0013, Kalax.0361s0019, Kalax.0361s0032, Kalax.0361s0038, Kalax.0361s0039, Kalax.0362s0002, Kalax.0362s0013, Kalax.0362s0016, Kalax.0362s0025, Kalax.0362s0039, Kalax.0362s0041, Kalax.0363s0005, Kalax.0363s0012, Kalax.0363s0013, Kalax.0363s0040, Kalax.0364s0002, Kalax.0364s0004,
Kalax.0364s0005, Kalax.0364s0008, Kalax.0364s0013, Kalax.0364s0022, Kalax.0364s0023, Kalax.0364s0024, Kalax.0364s0025, Kalax.0364s0033, Kalax.0364s0038, Kalax.0365s0001, Kalax.0365s0006, Kalax.0365s0008, Kalax.0365s0011, Kalax.0365s0015, Kalax.0365s0023, Kalax.0365s0030, Kalax.0365s0033, Kalax.0366s0003, Kalax.0366s0022, Kalax.0366s0028, Kalax.0366s0031, Kalax.0366s0032, Kalax.0366s0034, Kalax.0366s0035, Kalax.0367s0014,
Kalax.0368s0010, Kalax.0368s0018, Kalax.0368s0019, Kalax.0368s0026, Kalax.0368s0039, Kalax.0369s0004, Kalax.0369s0013, Kalax.0370s0003, Kalax.0370s0004, Kalax.0370s0005, Kalax.0370s0006, Kalax.0370s0023, Kalax.0370s0033, Kalax.0371s0020, Kalax.0371s0031, Kalax.0371s0032, Kalax.0371s0041, Kalax.0371s0048, Kalax.0371s0055, Kalax.0372s0002, Kalax.0372s0005, Kalax.0372s0008, Kalax.0372s0011, Kalax.0372s0023, Kalax.0373s0003,
Kalax.0373s0013, Kalax.0373s0033, Kalax.0373s0034, Kalax.0373s0036, Kalax.0374s0006, Kalax.0375s0015, Kalax.0375s0016, Kalax.0375s0023, Kalax.0375s0026, Kalax.0375s0029, Kalax.0375s0031, Kalax.0375s0034, Kalax.0375s0036, Kalax.0375s0038, Kalax.0375s0042, Kalax.0375s0050, Kalax.0375s0052, Kalax.0375s0053, Kalax.0375s0055, Kalax.0375s0056, Kalax.0376s0017, Kalax.0376s0033, Kalax.0377s0005, Kalax.0377s0006, Kalax.0377s0007,
Kalax.0377s0012, Kalax.0377s0016, Kalax.0377s0017, Kalax.0377s0018, Kalax.0377s0022, Kalax.0377s0028, Kalax.0377s0031, Kalax.0377s0039, Kalax.0377s0041, Kalax.0377s0058, Kalax.0379s0018, Kalax.0379s0019, Kalax.0379s0020, Kalax.0379s0029, Kalax.0380s0005, Kalax.0380s0010, Kalax.0380s0025, Kalax.0380s0026, Kalax.0381s0001, Kalax.0381s0004, Kalax.0381s0013, Kalax.0381s0025, Kalax.0382s0020, Kalax.0382s0028, Kalax.0382s0037,
Kalax.0383s0001, Kalax.0383s0004, Kalax.0383s0005, Kalax.0383s0016, Kalax.0383s0020, Kalax.0383s0024, Kalax.0383s0031, Kalax.0383s0032, Kalax.0383s0038, Kalax.0384s0004, Kalax.0384s0006, Kalax.0384s0017, Kalax.0384s0018, Kalax.0384s0020, Kalax.0384s0035, Kalax.0385s0006, Kalax.0385s0013, Kalax.0385s0016, Kalax.0385s0017, Kalax.0385s0019, Kalax.0385s0024, Kalax.0385s0029, Kalax.0385s0032, Kalax.0385s0033, Kalax.0385s0034,
Kalax.0385s0040, Kalax.0385s0041, Kalax.0385s0045, Kalax.0385s0047, Kalax.0386s0002, Kalax.0386s0003, Kalax.0386s0010, Kalax.0386s0012, Kalax.0386s0018, Kalax.0386s0027, Kalax.0386s0034, Kalax.0387s0002, Kalax.0387s0006, Kalax.0387s0017, Kalax.0387s0021, Kalax.0387s0022, Kalax.0387s0025, Kalax.0387s0030, Kalax.0387s0037, Kalax.0387s0047, Kalax.0387s0049, Kalax.0387s0055, Kalax.0388s0004, Kalax.0388s0012, Kalax.0388s0013,
Kalax.0388s0016, Kalax.0388s0017, Kalax.0388s0028, Kalax.0388s0029, Kalax.0388s0030, Kalax.0389s0012, Kalax.0390s0002, Kalax.0390s0003, Kalax.0390s0004, Kalax.0390s0013, Kalax.0390s0014, Kalax.0390s0023, Kalax.0390s0024, Kalax.0391s0011, Kalax.0391s0015, Kalax.0391s0022, Kalax.0391s0034, Kalax.0392s0002, Kalax.0392s0003, Kalax.0392s0021, Kalax.0393s0002, Kalax.0393s0008, Kalax.0393s0014, Kalax.0393s0017, Kalax.0393s0020,
Kalax.0393s0023, Kalax.0393s0026, Kalax.0393s0030, Kalax.0393s0032, Kalax.0393s0036, Kalax.0394s0028, Kalax.0394s0034, Kalax.0394s0037, Kalax.0394s0038, Kalax.0394s0040, Kalax.0394s0043, Kalax.0395s0006, Kalax.0395s0013, Kalax.0395s0018, Kalax.0395s0019, Kalax.0395s0021, Kalax.0395s0037, Kalax.0396s0001, Kalax.0396s0007, Kalax.0396s0012, Kalax.0396s0037, Kalax.0396s0043, Kalax.0396s0046, Kalax.0397s0002, Kalax.0397s0006,
Kalax.0397s0008, Kalax.0397s0023, Kalax.0398s0003, Kalax.0398s0005, Kalax.0398s0007, Kalax.0398s0011, Kalax.0398s0019, Kalax.0398s0025, Kalax.0398s0027, Kalax.0398s0029, Kalax.0399s0001, Kalax.0399s0003, Kalax.0399s0004, Kalax.0399s0022, Kalax.0399s0026, Kalax.0399s0029, Kalax.0399s0032, Kalax.0399s0034, Kalax.0399s0046, Kalax.0400s0021, Kalax.0400s0025, Kalax.0400s0029, Kalax.0401s0006, Kalax.0401s0009, Kalax.0401s0010,
Kalax.0402s0008, Kalax.0402s0011, Kalax.0402s0013, Kalax.0402s0021, Kalax.0402s0027, Kalax.0402s0031, Kalax.0402s0038, Kalax.0402s0042, Kalax.0402s0045, Kalax.0403s0008, Kalax.0403s0009, Kalax.0403s0010, Kalax.0403s0012, Kalax.0403s0020, Kalax.0403s0032, Kalax.0403s0038, Kalax.0404s0010, Kalax.0404s0011, Kalax.0404s0015, Kalax.0406s0007, Kalax.0406s0018, Kalax.0406s0026, Kalax.0407s0002, Kalax.0407s0015, Kalax.0407s0022,
Kalax.0407s0025, Kalax.0407s0033, Kalax.0407s0036, Kalax.0407s0040, Kalax.0407s0041, Kalax.0407s0042, Kalax.0408s0017, Kalax.0408s0021, Kalax.0408s0045, Kalax.0409s0014, Kalax.0409s0017, Kalax.0409s0018, Kalax.0409s0036, Kalax.0409s0037, Kalax.0409s0038, Kalax.0410s0004, Kalax.0410s0018, Kalax.0410s0019, Kalax.0410s0023, Kalax.0410s0031, Kalax.0410s0039, Kalax.0410s0040, Kalax.0411s0009, Kalax.0411s0017, Kalax.0411s0023,
Kalax.0411s0024, Kalax.0411s0026, Kalax.0411s0029, Kalax.0412s0003, Kalax.0412s0004, Kalax.0412s0011, Kalax.0413s0008, Kalax.0413s0014, Kalax.0413s0016, Kalax.0413s0017, Kalax.0413s0022, Kalax.0413s0024, Kalax.0413s0025, Kalax.0414s0012, Kalax.0414s0015, Kalax.0414s0016, Kalax.0414s0023, Kalax.0414s0027, Kalax.0414s0033, Kalax.0414s0036, Kalax.0414s0038, Kalax.0415s0002, Kalax.0415s0013, Kalax.0415s0014, Kalax.0415s0015,
Kalax.0415s0016, Kalax.0415s0031, Kalax.0415s0032, Kalax.0417s0011, Kalax.0417s0025, Kalax.0417s0027, Kalax.0418s0002, Kalax.0418s0008, Kalax.0418s0010, Kalax.0418s0018, Kalax.0418s0019, Kalax.0418s0027, Kalax.0418s0035, Kalax.0418s0036, Kalax.0418s0043, Kalax.0419s0004, Kalax.0419s0008, Kalax.0419s0010, Kalax.0419s0011, Kalax.0419s0022, Kalax.0419s0028, Kalax.0420s0012, Kalax.0420s0016, Kalax.0420s0026, Kalax.0420s0030,
Kalax.0420s0033, Kalax.0420s0044, Kalax.0420s0053, Kalax.0421s0010, Kalax.0421s0021, Kalax.0421s0023, Kalax.0421s0026, Kalax.0421s0032, Kalax.0421s0034, Kalax.0421s0046, Kalax.0421s0048, Kalax.0421s0049, Kalax.0421s0053, Kalax.0422s0003, Kalax.0422s0031, Kalax.0423s0004, Kalax.0423s0010, Kalax.0423s0013, Kalax.0423s0018, Kalax.0423s0021, Kalax.0423s0027, Kalax.0424s0014, Kalax.0425s0019, Kalax.0425s0027, Kalax.0425s0035,
Kalax.0425s0036, Kalax.0426s0020, Kalax.0426s0022, Kalax.0426s0036, Kalax.0427s0002, Kalax.0427s0003, Kalax.0427s0009, Kalax.0427s0015, Kalax.0427s0025, Kalax.0427s0027, Kalax.0428s0007, Kalax.0428s0023, Kalax.0428s0027, Kalax.0429s0002, Kalax.0429s0014, Kalax.0429s0019, Kalax.0429s0021, Kalax.0429s0025, Kalax.0430s0009, Kalax.0430s0029, Kalax.0431s0008, Kalax.0431s0017, Kalax.0431s0019, Kalax.0432s0003, Kalax.0432s0004,
Kalax.0432s0015, Kalax.0432s0020, Kalax.0432s0026, Kalax.0432s0030, Kalax.0432s0031, Kalax.0433s0002, Kalax.0433s0010, Kalax.0433s0014, Kalax.0433s0016, Kalax.0433s0021, Kalax.0433s0023, Kalax.0433s0027, Kalax.0433s0028, Kalax.0434s0005, Kalax.0434s0013, Kalax.0434s0028, Kalax.0434s0033, Kalax.0434s0034, Kalax.0434s0037, Kalax.0435s0004, Kalax.0435s0008, Kalax.0435s0023, Kalax.0435s0030, Kalax.0435s0039, Kalax.0436s0009,
Kalax.0436s0013, Kalax.0436s0014, Kalax.0437s0027, Kalax.0437s0041, Kalax.0437s0042, Kalax.0437s0046, Kalax.0437s0050, Kalax.0438s0036, Kalax.0439s0008, Kalax.0439s0012, Kalax.0439s0014, Kalax.0439s0024, Kalax.0439s0025, Kalax.0440s0021, Kalax.0440s0030, Kalax.0441s0002, Kalax.0441s0007, Kalax.0441s0010, Kalax.0441s0015, Kalax.0441s0021, Kalax.0441s0023, Kalax.0441s0024, Kalax.0441s0029, Kalax.0441s0031, Kalax.0441s0035,
Kalax.0441s0036, Kalax.0441s0037, Kalax.0441s0040, Kalax.0441s0041, Kalax.0441s0042, Kalax.0441s0047, Kalax.0441s0049, Kalax.0442s0001, Kalax.0442s0003, Kalax.0442s0007, Kalax.0442s0018, Kalax.0442s0033, Kalax.0442s0048, Kalax.0442s0049, Kalax.0442s0052, Kalax.0443s0007, Kalax.0443s0013, Kalax.0443s0016, Kalax.0443s0020, Kalax.0443s0024, Kalax.0444s0004, Kalax.0444s0011, Kalax.0444s0012, Kalax.0444s0014, Kalax.0444s0018,
Kalax.0444s0028, Kalax.0444s0029, Kalax.0444s0030, Kalax.0444s0033, Kalax.0445s0002, Kalax.0445s0010, Kalax.0445s0011, Kalax.0445s0012, Kalax.0445s0015, Kalax.0445s0027, Kalax.0445s0034, Kalax.0445s0036, Kalax.0445s0039, Kalax.0445s0044, Kalax.0445s0050, Kalax.0445s0051, Kalax.0446s0002, Kalax.0446s0007, Kalax.0446s0024, Kalax.0446s0030, Kalax.0446s0031, Kalax.0446s0035, Kalax.0446s0037, Kalax.0447s0021, Kalax.0447s0022,
Kalax.0447s0023, Kalax.0447s0029, Kalax.0447s0030, Kalax.0448s0006, Kalax.0448s0012, Kalax.0448s0017, Kalax.0448s0024, Kalax.0448s0034, Kalax.0448s0035, Kalax.0448s0037, Kalax.0448s0038, Kalax.0449s0007, Kalax.0449s0009, Kalax.0449s0010, Kalax.0449s0017, Kalax.0449s0024, Kalax.0449s0027, Kalax.0450s0003, Kalax.0450s0004, Kalax.0450s0008, Kalax.0450s0020, Kalax.0450s0033, Kalax.0450s0039, Kalax.0450s0042, Kalax.0451s0010,
Kalax.0451s0021, Kalax.0451s0024, Kalax.0451s0025, Kalax.0451s0029, Kalax.0451s0040, Kalax.0451s0045, Kalax.0451s0046, Kalax.0451s0047, Kalax.0451s0050, Kalax.0451s0052, Kalax.0451s0057, Kalax.0451s0059, Kalax.0451s0060, Kalax.0451s0062, Kalax.0452s0026, Kalax.0453s0005, Kalax.0453s0013, Kalax.0453s0015, Kalax.0453s0030, Kalax.0453s0032, Kalax.0453s0034, Kalax.0454s0001, Kalax.0454s0007, Kalax.0454s0008, Kalax.0454s0020,
Kalax.0455s0015, Kalax.0455s0021, Kalax.0456s0005, Kalax.0456s0009, Kalax.0456s0019, Kalax.0457s0002, Kalax.0457s0006, Kalax.0457s0009, Kalax.0457s0010, Kalax.0457s0012, Kalax.0457s0029, Kalax.0457s0030, Kalax.0457s0031, Kalax.0457s0032, Kalax.0457s0034, Kalax.0457s0044, Kalax.0457s0045, Kalax.0458s0009, Kalax.0458s0016, Kalax.0458s0019, Kalax.0458s0026, Kalax.0459s0009, Kalax.0459s0018, Kalax.0460s0026, Kalax.0461s0001,
Kalax.0461s0003, Kalax.0461s0006, Kalax.0461s0008, Kalax.0461s0009, Kalax.0461s0013, Kalax.0461s0018, Kalax.0461s0020, Kalax.0461s0033, Kalax.0462s0001, Kalax.0462s0012, Kalax.0462s0028, Kalax.0463s0001, Kalax.0463s0029, Kalax.0464s0004, Kalax.0464s0005, Kalax.0464s0011, Kalax.0464s0012, Kalax.0464s0020, Kalax.0464s0036, Kalax.0464s0038, Kalax.0464s0039, Kalax.0464s0042, Kalax.0465s0013, Kalax.0465s0019, Kalax.0465s0026,
Kalax.0466s0003, Kalax.0467s0007, Kalax.0467s0009, Kalax.0467s0012, Kalax.0467s0019, Kalax.0467s0024, Kalax.0468s0025, Kalax.0468s0026, Kalax.0468s0030, Kalax.0469s0007, Kalax.0469s0010, Kalax.0469s0017, Kalax.0469s0029, Kalax.0470s0002, Kalax.0470s0012, Kalax.0470s0013, Kalax.0470s0030, Kalax.0470s0032, Kalax.0471s0014, Kalax.0471s0015, Kalax.0471s0023, Kalax.0471s0025, Kalax.0473s0003, Kalax.0473s0010, Kalax.0473s0011,
Kalax.0473s0015, Kalax.0473s0019, Kalax.0473s0037, Kalax.0473s0038, Kalax.0474s0003, Kalax.0474s0007, Kalax.0475s0004, Kalax.0475s0016, Kalax.0476s0001, Kalax.0476s0002, Kalax.0476s0004, Kalax.0476s0016, Kalax.0476s0017, Kalax.0476s0018, Kalax.0476s0034, Kalax.0476s0046, Kalax.0476s0051, Kalax.0477s0003, Kalax.0477s0005, Kalax.0477s0006, Kalax.0477s0023, Kalax.0477s0025, Kalax.0478s0009, Kalax.0478s0014, Kalax.0478s0027,
Kalax.0478s0037, Kalax.0479s0003, Kalax.0479s0011, Kalax.0479s0015, Kalax.0479s0023, Kalax.0479s0024, Kalax.0479s0027, Kalax.0480s0017, Kalax.0480s0018, Kalax.0481s0004, Kalax.0481s0011, Kalax.0481s0017, Kalax.0481s0018, Kalax.0481s0019, Kalax.0481s0022, Kalax.0481s0024, Kalax.0481s0026, Kalax.0481s0030, Kalax.0482s0013, Kalax.0482s0015, Kalax.0482s0019, Kalax.0482s0024, Kalax.0483s0005, Kalax.0483s0014, Kalax.0483s0017,
Kalax.0483s0022, Kalax.0483s0026, Kalax.0484s0004, Kalax.0485s0006, Kalax.0485s0011, Kalax.0485s0012, Kalax.0485s0015, Kalax.0485s0016, Kalax.0485s0022, Kalax.0485s0023, Kalax.0485s0027, Kalax.0485s0031, Kalax.0485s0034, Kalax.0485s0040, Kalax.0486s0009, Kalax.0486s0015, Kalax.0487s0001, Kalax.0487s0022, Kalax.0487s0023, Kalax.0487s0030, Kalax.0487s0031, Kalax.0487s0034, Kalax.0487s0037, Kalax.0489s0001, Kalax.0489s0005,
Kalax.0489s0018, Kalax.0490s0006, Kalax.0490s0017, Kalax.0490s0026, Kalax.0490s0032, Kalax.0490s0033, Kalax.0491s0002, Kalax.0491s0003, Kalax.0491s0015, Kalax.0491s0027, Kalax.0491s0028, Kalax.0492s0008, Kalax.0492s0016, Kalax.0492s0017, Kalax.0492s0019, Kalax.0492s0025, Kalax.0492s0040, Kalax.0492s0041, Kalax.0492s0043, Kalax.0493s0004, Kalax.0493s0005, Kalax.0493s0007, Kalax.0493s0008, Kalax.0493s0022, Kalax.0493s0023,
Kalax.0493s0031, Kalax.0493s0050, Kalax.0493s0057, Kalax.0493s0058, Kalax.0494s0004, Kalax.0494s0005, Kalax.0494s0011, Kalax.0494s0012, Kalax.0494s0020, Kalax.0495s0003, Kalax.0495s0004, Kalax.0496s0004, Kalax.0496s0034, Kalax.0496s0040, Kalax.0497s0003, Kalax.0497s0007, Kalax.0497s0010, Kalax.0497s0019, Kalax.0497s0021, Kalax.0497s0026, Kalax.0497s0028, Kalax.0497s0035, Kalax.0497s0038, Kalax.0498s0009, Kalax.0498s0014,
Kalax.0499s0005, Kalax.0499s0026, Kalax.0500s0005, Kalax.0501s0012, Kalax.0501s0013, Kalax.0501s0019, Kalax.0501s0020, Kalax.0501s0021, Kalax.0501s0022, Kalax.0502s0003, Kalax.0502s0005, Kalax.0502s0006, Kalax.0502s0007, Kalax.0502s0020, Kalax.0502s0025, Kalax.0503s0019, Kalax.0503s0020, Kalax.0503s0027, Kalax.0503s0028, Kalax.0504s0009, Kalax.0505s0007, Kalax.0505s0013, Kalax.0506s0009, Kalax.0506s0016, Kalax.0507s0007,
Kalax.0507s0017, Kalax.0507s0020, Kalax.0507s0022, Kalax.0508s0006, Kalax.0508s0014, Kalax.0508s0022, Kalax.0509s0008, Kalax.0509s0010, Kalax.0509s0011, Kalax.0509s0022, Kalax.0510s0002, Kalax.0510s0005, Kalax.0510s0008, Kalax.0510s0011, Kalax.0510s0013, Kalax.0510s0014, Kalax.0510s0018, Kalax.0510s0019, Kalax.0510s0020, Kalax.0510s0022, Kalax.0510s0023, Kalax.0510s0028, Kalax.0511s0002, Kalax.0511s0016, Kalax.0512s0005,
Kalax.0512s0008, Kalax.0512s0012, Kalax.0512s0015, Kalax.0512s0019, Kalax.0512s0020, Kalax.0512s0028, Kalax.0512s0031, Kalax.0513s0001, Kalax.0513s0021, Kalax.0514s0012, Kalax.0514s0015, Kalax.0514s0026, Kalax.0515s0022, Kalax.0515s0026, Kalax.0516s0006, Kalax.0516s0011, Kalax.0516s0012, Kalax.0516s0016, Kalax.0516s0021, Kalax.0516s0022, Kalax.0516s0026, Kalax.0517s0008, Kalax.0517s0015, Kalax.0517s0016, Kalax.0518s0010,
Kalax.0518s0011, Kalax.0518s0014, Kalax.0518s0021, Kalax.0518s0024, Kalax.0519s0025, Kalax.0520s0005, Kalax.0520s0008, Kalax.0520s0022, Kalax.0521s0003, Kalax.0521s0010, Kalax.0521s0011, Kalax.0521s0017, Kalax.0521s0020, Kalax.0522s0004, Kalax.0522s0007, Kalax.0522s0011, Kalax.0522s0012, Kalax.0522s0021, Kalax.0522s0025, Kalax.0522s0026, Kalax.0522s0027, Kalax.0522s0036, Kalax.0522s0039, Kalax.0522s0040, Kalax.0522s0043,
Kalax.0523s0014, Kalax.0523s0020, Kalax.0525s0002, Kalax.0525s0003, Kalax.0525s0013, Kalax.0526s0006, Kalax.0526s0019, Kalax.0527s0007, Kalax.0527s0018, Kalax.0527s0019, Kalax.0527s0020, Kalax.0527s0021, Kalax.0527s0022, Kalax.0527s0023, Kalax.0527s0028, Kalax.0527s0031, Kalax.0528s0002, Kalax.0528s0012, Kalax.0528s0013, Kalax.0528s0022, Kalax.0529s0011, Kalax.0529s0032, Kalax.0530s0015, Kalax.0530s0016, Kalax.0530s0020,
Kalax.0530s0027, Kalax.0530s0035, Kalax.0531s0007, Kalax.0531s0011, Kalax.0531s0023, Kalax.0532s0005, Kalax.0532s0028, Kalax.0532s0029, Kalax.0533s0012, Kalax.0533s0013, Kalax.0534s0011, Kalax.0534s0026, Kalax.0535s0026, Kalax.0535s0028, Kalax.0536s0003, Kalax.0536s0025, Kalax.0536s0033, Kalax.0537s0017, Kalax.0537s0022, Kalax.0538s0010, Kalax.0539s0003, Kalax.0539s0006, Kalax.0539s0008, Kalax.0539s0019, Kalax.0539s0029,
Kalax.0540s0005, Kalax.0540s0008, Kalax.0540s0009, Kalax.0540s0011, Kalax.0540s0013, Kalax.0540s0017, Kalax.0541s0011, Kalax.0541s0013, Kalax.0541s0021, Kalax.0541s0023, Kalax.0541s0036, Kalax.0541s0037, Kalax.0541s0039, Kalax.0542s0008, Kalax.0542s0017, Kalax.0542s0018, Kalax.0543s0006, Kalax.0543s0015, Kalax.0543s0022, Kalax.0543s0038, Kalax.0544s0002, Kalax.0544s0004, Kalax.0544s0005, Kalax.0544s0013, Kalax.0544s0024,
Kalax.0544s0028, Kalax.0544s0029, Kalax.0544s0030, Kalax.0544s0037, Kalax.0544s0040, Kalax.0544s0043, Kalax.0544s0044, Kalax.0545s0001, Kalax.0545s0002, Kalax.0545s0006, Kalax.0545s0009, Kalax.0545s0016, Kalax.0545s0018, Kalax.0545s0020, Kalax.0545s0026, Kalax.0545s0032, Kalax.0545s0033, Kalax.0545s0034, Kalax.0546s0001, Kalax.0546s0008, Kalax.0546s0012, Kalax.0547s0009, Kalax.0548s0011, Kalax.0548s0017, Kalax.0549s0023,
Kalax.0549s0025, Kalax.0549s0038, Kalax.0550s0002, Kalax.0550s0005, Kalax.0550s0019, Kalax.0550s0028, Kalax.0551s0003, Kalax.0551s0006, Kalax.0552s0013, Kalax.0552s0019, Kalax.0552s0027, Kalax.0553s0013, Kalax.0554s0001, Kalax.0554s0002, Kalax.0554s0003, Kalax.0554s0005, Kalax.0554s0010, Kalax.0554s0012, Kalax.0554s0023, Kalax.0554s0026, Kalax.0554s0029, Kalax.0555s0009, Kalax.0555s0019, Kalax.0555s0020, Kalax.0555s0022,
Kalax.0555s0027, Kalax.0555s0029, Kalax.0555s0030, Kalax.0556s0008, Kalax.0556s0009, Kalax.0556s0012, Kalax.0556s0013, Kalax.0556s0017, Kalax.0556s0022, Kalax.0557s0013, Kalax.0557s0014, Kalax.0557s0022, Kalax.0558s0003, Kalax.0558s0004, Kalax.0558s0006, Kalax.0558s0009, Kalax.0558s0010, Kalax.0558s0014, Kalax.0558s0015, Kalax.0558s0027, Kalax.0559s0003, Kalax.0559s0013, Kalax.0559s0014, Kalax.0559s0028, Kalax.0559s0030,
Kalax.0560s0004, Kalax.0560s0007, Kalax.0560s0008, Kalax.0560s0009, Kalax.0560s0012, Kalax.0561s0007, Kalax.0562s0007, Kalax.0562s0008, Kalax.0562s0011, Kalax.0563s0006, Kalax.0563s0009, Kalax.0563s0010, Kalax.0564s0001, Kalax.0564s0007, Kalax.0564s0008, Kalax.0564s0016, Kalax.0564s0020, Kalax.0565s0010, Kalax.0565s0014, Kalax.0565s0018, Kalax.0565s0022, Kalax.0565s0030, Kalax.0566s0002, Kalax.0566s0016, Kalax.0566s0020,
Kalax.0566s0023, Kalax.0566s0025, Kalax.0567s0032, Kalax.0567s0033, Kalax.0568s0002, Kalax.0568s0008, Kalax.0568s0012, Kalax.0568s0015, Kalax.0568s0020, Kalax.0568s0028, Kalax.0568s0035, Kalax.0568s0036, Kalax.0568s0038, Kalax.0569s0004, Kalax.0569s0005, Kalax.0569s0009, Kalax.0569s0016, Kalax.0570s0006, Kalax.0570s0013, Kalax.0572s0010, Kalax.0572s0011, Kalax.0572s0021, Kalax.0572s0022, Kalax.0572s0023, Kalax.0572s0024,
Kalax.0572s0029, Kalax.0573s0010, Kalax.0573s0015, Kalax.0573s0017, Kalax.0573s0019, Kalax.0573s0025, Kalax.0574s0001, Kalax.0574s0004, Kalax.0574s0006, Kalax.0574s0010, Kalax.0574s0011, Kalax.0574s0013, Kalax.0574s0017, Kalax.0574s0022, Kalax.0574s0023, Kalax.0574s0028, Kalax.0574s0030, Kalax.0574s0031, Kalax.0575s0001, Kalax.0575s0004, Kalax.0575s0005, Kalax.0575s0008, Kalax.0575s0015, Kalax.0575s0023, Kalax.0575s0024,
Kalax.0576s0003, Kalax.0576s0014, Kalax.0576s0015, Kalax.0577s0011, Kalax.0578s0002, Kalax.0578s0005, Kalax.0578s0011, Kalax.0578s0015, Kalax.0578s0018, Kalax.0579s0008, Kalax.0579s0016, Kalax.0579s0021, Kalax.0579s0022, Kalax.0579s0025, Kalax.0579s0026, Kalax.0580s0009, Kalax.0580s0011, Kalax.0580s0012, Kalax.0580s0014, Kalax.0580s0017, Kalax.0580s0020, Kalax.0580s0024, Kalax.0581s0003, Kalax.0582s0001, Kalax.0582s0004,
Kalax.0582s0005, Kalax.0582s0010, Kalax.0582s0023, Kalax.0583s0004, Kalax.0583s0012, Kalax.0584s0010, Kalax.0584s0012, Kalax.0584s0014, Kalax.0585s0001, Kalax.0585s0004, Kalax.0585s0008, Kalax.0585s0011, Kalax.0585s0019, Kalax.0586s0002, Kalax.0586s0007, Kalax.0586s0024, Kalax.0587s0005, Kalax.0588s0006, Kalax.0588s0009, Kalax.0588s0013, Kalax.0588s0019, Kalax.0588s0020, Kalax.0589s0001, Kalax.0589s0013, Kalax.0591s0004,
Kalax.0591s0012, Kalax.0591s0013, Kalax.0591s0020, Kalax.0591s0026, Kalax.0592s0003, Kalax.0592s0004, Kalax.0592s0005, Kalax.0592s0006, Kalax.0592s0017, Kalax.0592s0020, Kalax.0592s0021, Kalax.0593s0012, Kalax.0593s0018, Kalax.0593s0019, Kalax.0594s0002, Kalax.0594s0017, Kalax.0595s0009, Kalax.0596s0002, Kalax.0596s0004, Kalax.0596s0005, Kalax.0596s0012, Kalax.0596s0013, Kalax.0596s0014, Kalax.0596s0029, Kalax.0596s0032,
Kalax.0596s0033, Kalax.0596s0036, Kalax.0597s0013, Kalax.0597s0016, Kalax.0598s0003, Kalax.0598s0007, Kalax.0598s0008, Kalax.0598s0018, Kalax.0598s0019, Kalax.0598s0023, Kalax.0600s0018, Kalax.0601s0010, Kalax.0601s0014, Kalax.0601s0016, Kalax.0601s0019, Kalax.0601s0020, Kalax.0601s0021, Kalax.0601s0024, Kalax.0602s0004, Kalax.0602s0012, Kalax.0602s0019, Kalax.0602s0023, Kalax.0603s0004, Kalax.0603s0005, Kalax.0603s0017,
Kalax.0603s0019, Kalax.0603s0021, Kalax.0603s0028, Kalax.0604s0008, Kalax.0604s0011, Kalax.0604s0016, Kalax.0605s0002, Kalax.0605s0003, Kalax.0605s0009, Kalax.0605s0011, Kalax.0605s0012, Kalax.0605s0014, Kalax.0605s0021, Kalax.0605s0031, Kalax.0605s0033, Kalax.0606s0005, Kalax.0606s0007, Kalax.0606s0011, Kalax.0607s0009, Kalax.0608s0020, Kalax.0608s0026, Kalax.0608s0031, Kalax.0608s0037, Kalax.0609s0003, Kalax.0609s0004,
Kalax.0609s0006, Kalax.0610s0003, Kalax.0610s0006, Kalax.0610s0008, Kalax.0610s0010, Kalax.0610s0017, Kalax.0610s0028, Kalax.0610s0033, Kalax.0611s0002, Kalax.0611s0008, Kalax.0611s0016, Kalax.0611s0019, Kalax.0612s0005, Kalax.0614s0002, Kalax.0614s0007, Kalax.0614s0008, Kalax.0614s0011, Kalax.0614s0014, Kalax.0614s0018, Kalax.0614s0021, Kalax.0614s0028, Kalax.0615s0002, Kalax.0616s0006, Kalax.0616s0009, Kalax.0616s0012,
Kalax.0616s0013, Kalax.0617s0007, Kalax.0617s0008, Kalax.0618s0009, Kalax.0618s0010, Kalax.0618s0011, Kalax.0618s0015, Kalax.0618s0016, Kalax.0618s0018, Kalax.0618s0019, Kalax.0619s0013, Kalax.0619s0016, Kalax.0620s0005, Kalax.0621s0001, Kalax.0621s0009, Kalax.0621s0010, Kalax.0622s0005, Kalax.0622s0010, Kalax.0622s0011, Kalax.0622s0012, Kalax.0622s0028, Kalax.0622s0034, Kalax.0623s0004, Kalax.0623s0008, Kalax.0623s0014,
Kalax.0623s0015, Kalax.0623s0022, Kalax.0625s0003, Kalax.0625s0008, Kalax.0625s0011, Kalax.0625s0014, Kalax.0626s0011, Kalax.0626s0016, Kalax.0627s0007, Kalax.0627s0011, Kalax.0627s0013, Kalax.0628s0001, Kalax.0628s0002, Kalax.0628s0003, Kalax.0628s0006, Kalax.0628s0015, Kalax.0628s0016, Kalax.0629s0003, Kalax.0630s0010, Kalax.0631s0003, Kalax.0631s0006, Kalax.0631s0008, Kalax.0631s0017, Kalax.0631s0022, Kalax.0631s0023,
Kalax.0631s0024, Kalax.0632s0001, Kalax.0632s0005, Kalax.0632s0007, Kalax.0632s0009, Kalax.0632s0013, Kalax.0632s0025, Kalax.0633s0003, Kalax.0634s0009, Kalax.0634s0026, Kalax.0635s0002, Kalax.0635s0016, Kalax.0636s0005, Kalax.0636s0007, Kalax.0636s0014, Kalax.0636s0018, Kalax.0636s0019, Kalax.0636s0025, Kalax.0636s0029, Kalax.0636s0030, Kalax.0637s0012, Kalax.0637s0013, Kalax.0637s0018, Kalax.0638s0004, Kalax.0638s0008,
Kalax.0638s0014, Kalax.0638s0018, Kalax.0638s0019, Kalax.0638s0021, Kalax.0640s0005, Kalax.0640s0017, Kalax.0641s0004, Kalax.0641s0011, Kalax.0642s0007, Kalax.0642s0010, Kalax.0643s0020, Kalax.0643s0025, Kalax.0644s0006, Kalax.0644s0007, Kalax.0644s0013, Kalax.0644s0017, Kalax.0644s0018, Kalax.0644s0020, Kalax.0645s0007, Kalax.0645s0013, Kalax.0645s0015, Kalax.0646s0001, Kalax.0646s0003, Kalax.0646s0016, Kalax.0646s0019,
Kalax.0646s0029, Kalax.0647s0002, Kalax.0647s0006, Kalax.0647s0010, Kalax.0647s0011, Kalax.0647s0013, Kalax.0647s0014, Kalax.0648s0006, Kalax.0649s0007, Kalax.0649s0009, Kalax.0652s0003, Kalax.0652s0011, Kalax.0653s0002, Kalax.0653s0003, Kalax.0653s0008, Kalax.0653s0010, Kalax.0653s0012, Kalax.0653s0014, Kalax.0653s0020, Kalax.0653s0021, Kalax.0653s0024, Kalax.0653s0028, Kalax.0654s0006, Kalax.0654s0013, Kalax.0655s0003,
Kalax.0655s0011, Kalax.0657s0001, Kalax.0657s0005, Kalax.0657s0007, Kalax.0657s0010, Kalax.0658s0001, Kalax.0658s0007, Kalax.0658s0012, Kalax.0658s0017, Kalax.0658s0019, Kalax.0658s0021, Kalax.0659s0002, Kalax.0659s0010, Kalax.0660s0001, Kalax.0660s0015, Kalax.0660s0019, Kalax.0660s0020, Kalax.0660s0021, Kalax.0660s0022, Kalax.0660s0028, Kalax.0660s0031, Kalax.0661s0008, Kalax.0661s0009, Kalax.0661s0012, Kalax.0661s0013,
Kalax.0661s0014, Kalax.0661s0015, Kalax.0661s0027, Kalax.0661s0032, Kalax.0661s0034, Kalax.0662s0004, Kalax.0662s0007, Kalax.0662s0008, Kalax.0662s0012, Kalax.0664s0008, Kalax.0664s0012, Kalax.0665s0001, Kalax.0665s0007, Kalax.0665s0008, Kalax.0665s0015, Kalax.0666s0003, Kalax.0666s0005, Kalax.0666s0010, Kalax.0666s0012, Kalax.0666s0013, Kalax.0666s0019, Kalax.0667s0023, Kalax.0667s0024, Kalax.0667s0025, Kalax.0668s0005,
Kalax.0668s0009, Kalax.0668s0014, Kalax.0669s0003, Kalax.0669s0005, Kalax.0669s0006, Kalax.0669s0008, Kalax.0669s0010, Kalax.0669s0011, Kalax.0669s0013, Kalax.0669s0016, Kalax.0669s0019, Kalax.0669s0024, Kalax.0669s0025, Kalax.0669s0026, Kalax.0670s0006, Kalax.0670s0013, Kalax.0670s0019, Kalax.0670s0020, Kalax.0670s0023, Kalax.0670s0025, Kalax.0670s0028, Kalax.0670s0030, Kalax.0670s0032, Kalax.0670s0036, Kalax.0672s0005,
Kalax.0672s0011, Kalax.0672s0014, Kalax.0672s0015, Kalax.0672s0017, Kalax.0672s0020, Kalax.0673s0004, Kalax.0674s0004, Kalax.0674s0014, Kalax.0674s0024, Kalax.0674s0025, Kalax.0674s0027, Kalax.0675s0020, Kalax.0676s0004, Kalax.0677s0001, Kalax.0677s0002, Kalax.0677s0003, Kalax.0677s0004, Kalax.0677s0005, Kalax.0677s0006, Kalax.0677s0007, Kalax.0677s0010, Kalax.0677s0012, Kalax.0677s0014, Kalax.0677s0019, Kalax.0677s0020,
Kalax.0677s0021, Kalax.0677s0024, Kalax.0678s0005, Kalax.0678s0006, Kalax.0678s0009, Kalax.0678s0010, Kalax.0679s0017, Kalax.0680s0002, Kalax.0680s0004, Kalax.0680s0016, Kalax.0681s0010, Kalax.0681s0011, Kalax.0681s0018, Kalax.0682s0006, Kalax.0682s0011, Kalax.0682s0016, Kalax.0682s0018, Kalax.0682s0019, Kalax.0683s0004, Kalax.0683s0006, Kalax.0683s0016, Kalax.0684s0005, Kalax.0685s0007, Kalax.0685s0018, Kalax.0685s0019
